phaeogem Aureococcus anophagefferens: L-tyrosine biosynthesis III
Organism: Aureococcus anophagefferens
3 reactions and 4 genes.

reaction | equation | compartment | EC | gene rule | PMID
CHORISMATEMUT-RXN: Chorismate pyruvatemutase | chorismate <-> prephenate | cytosol | - | EGB11496 | -
PREPHENATE-ASP-TRANSAMINE-RXN: L-Aspartate:2-oxoglutarate aminotransferase | L-arogenate + oxaloacetate <-> prephenate + L-aspartate | cytosol | - | (EGB11177) or (EGB08094) or (EGB12414) | -
PREPHENATE-TRANSAMINE-RXN: L-arogenate:2-oxoglutarate aminotransferase | L-arogenate + 2-oxoglutarate <-> prephenate + L-glutamate | cytosol | - | (EGB08094) or (EGB11177) or (EGB12414) | -

Genes: EGB11496, EGB11177, EGB08094, EGB12414